EMBL GEMs Mycobacterium aromaticivorans JS19b1 JCM 16368: Alternate Carbon Metabolism
Organism: Mycobacterium aromaticivorans JS19b1 JCM 16368
70 reactions and 82 genes.
The model file names no subsystems; reactions are grouped by the subsystem or pathway that their identifiers have in BiGG, VMH, KEGG or MetaCyc, so a group may be only a fragment of its pathway.

reaction | equation | compartment | EC | gene rule | PMID
12PPDt: S-Propane-1,2-diol facilitated transport | (S)-Propane-1,2-diol [extracellular space] <=> (S)-Propane-1,2-diol [cytosol] | several | - | WP_036349644.1 | -
2HH24DDH1: 2hh24dd hydratase | H2O + 2-Hydroxyhepta-2-4-dienedioate => 2,4-Dihydroxyhept-2-enedioate | cytosol | - | WP_036341723.1 | -
DHEDAA: 2,4-dihydroxyhept-2-ene-1,7-dioic acid aldolase | 2,4-Dihydroxyhept-2-enedioate => Pyruvate + Succinic semialdehyde | cytosol | 4.1.2.52 | WP_036343870.1 | -
3HCINNMH: 3-hydroxycinnamate hydroxylase | 3-hydroxycinnamic acid + H+ + Nicotinamide adenine dinucleotide - reduced + O2 => 2,3-dihydroxicinnamic acid + H2O + Nicotinamide adenine dinucleotide | cytosol | 1.14.13.127 | WP_036344174.1 | -
DHCINDO: 2,3-dihydroxycinnamate 1,2-dioxygenase | 2,3-dihydroxicinnamic acid + O2 => H+ + 2-hydroxy-6-ketononatrienedioate | cytosol | 1.13.11.16 | WP_081845346.1 | -
HKNTDH: 2-hydroxy-6-ketononotrienedioate hydrolase | H2O + 2-hydroxy-6-ketononatrienedioate => Fumarate + H+ + 2-Oxopent-4-enoate | cytosol | 3.7.1.14 | WP_051660273.1 | -
OP4ENH: 2-oxopent-4-enoate hydratase | H2O + 2-Oxopent-4-enoate => 4-Hydroxy-2-oxopentanoate | cytosol | 4.2.1.80 | WP_036339506.1 or WP_036341723.1 | -
HOPNTAL: 4-hydroxy-2-oxopentanoate aldolase | 4-Hydroxy-2-oxopentanoate => Acetaldehyde + Pyruvate | cytosol | 4.1.3.39 | WP_036339503.1 or WP_036341721.1 | -
ALDD2x: Aldehyde dehydrogenase (acetaldehyde, NAD) | Acetaldehyde + H2O + Nicotinamide adenine dinucleotide => Acetate + 2 H+ + Nicotinamide adenine dinucleotide - reduced | cytosol | 1.2.1.5 | WP_036342552.1 or WP_036342809.1 or WP_036343154.1 or WP_036346776.1 or WP_051660320.1 or (WP_036340398.1 and WP_036341663.1) | -
ALDD2y: Aldehyde dehydrogenase (acetaldehyde, NADP) | Acetaldehyde + H2O + Nicotinamide adenine dinucleotide phosphate => Acetate + 2 H+ + Nicotinamide adenine dinucleotide phosphate - reduced | cytosol | 1.2.1.5 | WP_036343154.1 | -
3HPPPNH: 3-(3-hydroxy-phenyl)propionate hydroxylase | 3-(3-hydroxy-phenyl)propionate + H+ + Nicotinamide adenine dinucleotide - reduced + O2 => 3-(2,3-Dihydroxyphenyl)propanoate + H2O + Nicotinamide adenine dinucleotide | cytosol | 1.14.13.127 | WP_036344174.1 | -
HPPPNDO: 2,3-dihydroxypheylpropionate 1,2-dioxygenase | 3-(2,3-Dihydroxyphenyl)propanoate + O2 => H+ + 2-Hydroxy-6-oxonona-2,4-diene-1,9-dioate | cytosol | 1.13.11.16 | WP_081845346.1 | -
HKNDDH: 2-hydroxy-6-ketonona-2,4-dienedioic acid hydrolase | H2O + 2-Hydroxy-6-oxonona-2,4-diene-1,9-dioate => H+ + 2-Oxopent-4-enoate + Succinate | cytosol | 3.7.1.14 | WP_051660273.1 | -
5DGLCNR: 5-dehydro-D-gluconate reductase | 5-Dehydro-D-gluconate + H+ + Nicotinamide adenine dinucleotide phosphate - reduced <=> D-Gluconate + Nicotinamide adenine dinucleotide phosphate | cytosol | 1.1.1.69 | WP_036341625.1 or WP_081844949.1 | -
GNK: Gluconokinase | ATP + D-Gluconate => 6-Phospho-D-gluconate + ADP + H+ | cytosol | 2.7.1.12 | WP_036345358.1 | -
AGDC: N-acetylglucosamine-6-phosphate deacetylase | N-Acetyl-D-glucosamine 6-phosphate + H2O => Acetate + D-Glucosamine 6-phosphate | cytosol | 3.5.1.25 | WP_036342064.1 | -
G6PDA: Glucosamine-6-phosphate deaminase | D-Glucosamine 6-phosphate + H2O => D-Fructose 6-phosphate + Ammonium | cytosol | 3.5.99.6 | WP_036342063.1 | -
MAN6PI: Mannose-6-phosphate isomerase | D-Mannose 6-phosphate <=> D-Fructose 6-phosphate | cytosol | 5.3.1.8 | WP_036340270.1 | -
ALCD1: Alcohol dehydrogenase (methanol) | Methanol + Nicotinamide adenine dinucleotide <=> Formaldehyde + H+ + Nicotinamide adenine dinucleotide - reduced | cytosol | 1.1.1.244 | WP_036341881.1 | -
ALCD19: Alcohol dehydrogenase (glycerol) | D-Glyceraldehyde + H+ + Nicotinamide adenine dinucleotide - reduced <=> Glycerol + Nicotinamide adenine dinucleotide | cytosol | 1.1.1.72 | WP_036341670.1 or WP_036343903.1 | -
GLYK: Glycerol kinase | ATP + Glycerol => ADP + Glycerol 3-phosphate + H+ | cytosol | 2.7.1.30 | WP_036338859.1 or WP_036341871.1 | -
ALDD19xr: Aldehyde dehydrogenase (phenylacetaldehyde, NAD) | H2O + Nicotinamide adenine dinucleotide + Phenylacetaldehyde <=> 2 H+ + Nicotinamide adenine dinucleotide - reduced + Phenylacetic acid | cytosol | 1.2.1.5 | WP_036338908.1 or WP_051660534.1 | -
ALDD3y: Aldehyde dehydrogenase (propanal, NADP) | H2O + Nicotinamide adenine dinucleotide phosphate + Propanal => 2 H+ + Nicotinamide adenine dinucleotide phosphate - reduced + Propionate (n-C3:0) | cytosol | - | WP_036343154.1 | -
ALDD4: Aldehyde dehydrogenase (butanal, NAD) | Butanal + H2O + Nicotinamide adenine dinucleotide => Butyrate (n-C4:0) + 2 H+ + Nicotinamide adenine dinucleotide - reduced | cytosol | - | WP_036346776.1 | -
ARAI: L-arabinose isomerase | L-Arabinose <=> L-Ribulose | cytosol | 5.3.1.4 | - | -
RBK_L1: L-ribulokinase (L-ribulose) | ATP + L-Ribulose => ADP + H+ + L-Ribulose 5-phosphate | cytosol | 2.7.1.16 | WP_036338059.1 | -
RBP4E: L-ribulose-phosphate 4-epimerase | L-Ribulose 5-phosphate <=> D-Xylulose 5-phosphate | cytosol | 5.1.3.4 | WP_036339658.1 | -
ARGDr: Arginine deiminase | L-Arginine + H2O => L-Citrulline + Ammonium | cytosol | 3.5.3.6 | WP_036340942.1 or WP_051660121.1 | -
CDGUNPD: 3,5-cyclic-nucleotide phosphodiesterase | H2O + Cyclic diguanosine monophosphate => H+ + 5-Phosphoguanylyl(3->5)guanosine | cytosol | - | WP_036341677.1 or WP_036341957.1 or WP_036344211.1 or WP_051660042.1 or WP_081845072.1 | -
FORCT: Formyl-CoA Transferase | Formyl-CoA + Oxalate <=> Formate + Oxalyl-CoA | cytosol | 2.8.3.16 | WP_036341445.1 or WP_036344082.1 | -
FRUK: Fructose-1-phosphate kinase | ATP + D-Fructose 1-phosphate => ADP + D-Fructose 1,6-bisphosphate + H+ | cytosol | 2.7.1.56 | WP_036342543.1 | -
GALKr: Galactokinase | ATP + D-Galactose <=> ADP + Alpha-D-Galactose 1-phosphate + H+ | cytosol | 2.7.1.6 | - | -
GLCRD: Glucarate dehydratase | D-Glucarate => 5-Dehydro-4-deoxy-D-glucarate + H2O | cytosol | 4.2.1.40 | - | -
GLCRAL: 5-dehydro-4-deoxyglucarate aldolase | 5-Dehydro-4-deoxy-D-glucarate => 2-Hydroxy-3-oxopropanoate + Pyruvate | cytosol | 4.1.2.20 | WP_036343870.1 | -
HPYRI: Hydroxypyruvate isomerase | Hydroxypyruvate <=> 2-Hydroxy-3-oxopropanoate | cytosol | 5.3.1.22 | WP_036344370.1 | -
TRSARr: Tartronate semialdehyde reductase | 2-Hydroxy-3-oxopropanoate + H+ + Nicotinamide adenine dinucleotide - reduced <=> (R)-Glycerate + Nicotinamide adenine dinucleotide | cytosol | 1.1.1.60 | WP_036338318.1 | -
HEX7: Hexokinase (D-fructose:ATP) | ATP + D-Fructose => ADP + D-Fructose 6-phosphate + H+ | cytosol | 2.7.1.4 | WP_036347453.1 | -
HPYRRx: Hydroxypyruvate reductase (NADH) | H+ + Hydroxypyruvate + Nicotinamide adenine dinucleotide - reduced => (R)-Glycerate + Nicotinamide adenine dinucleotide | cytosol | 1.1.1.81 | WP_036339665.1 | -
INOSR: Ketoinositol reductase | Myo-Inositol + Nicotinamide adenine dinucleotide phosphate <=> H+ + Nicotinamide adenine dinucleotide phosphate - reduced + 2-Inosose | cytosol | - | WP_081845118.1 | -
LACZpp: B-galactosidase | H2O + Lactose => D-Galactose + D-Glucose | periplasm | 3.2.1.23 | - | -
LCADi: Lactaldehyde dehydrogenase | H2O + L-Lactaldehyde + Nicotinamide adenine dinucleotide => 2 H+ + L-Lactate + Nicotinamide adenine dinucleotide - reduced | cytosol | 1.2.1.22 | WP_036343154.1 or WP_036343903.1 or WP_036346776.1 or WP_051660320.1 | -
MMM2: Methylmalonyl-CoA mutase | Succinyl-CoA => (R)-Methylmalonyl-CoA | cytosol | 5.4.99.2 | (WP_036337813.1 and WP_081844942.1) or (WP_036344054.1 and WP_036344056.1) | -
MME: Methylmalonyl-CoA epimerase | (R)-Methylmalonyl-CoA <=> (S)-Methylmalonyl-CoA | cytosol | 5.1.99.1 | WP_036341385.1 or WP_036344006.1 | -
PGLYCP: Phosphoglycolate phosphatase | 2-Phosphoglycolate + H2O => Glycolate + Phosphate | cytosol | 3.1.3.18 | WP_036342488.1 or WP_036342559.1 or WP_036343276.1 or WP_036344601.1 | -
GLYCTO2: Glycolate oxidase | Glycolate + Ubiquinone-8 => Glyoxylate + Ubiquinol-8 | cytosol | - | WP_036344230.1 | -
GLYCTO3: Glycolate oxidase | Glycolate + Menaquinone 8 => Glyoxylate + Menaquinol 8 | cytosol | - | WP_036344230.1 | -
GLYCTO4: Glycolate oxidase | 2-Demethylmenaquinone 8 + Glycolate => 2-Demethylmenaquinol 8 + Glyoxylate | cytosol | - | WP_036344230.1 | -
PGMT: Phosphoglucomutase | D-Glucose 1-phosphate <=> D-Glucose 6-phosphate | cytosol | 5.4.2.5 | WP_036339742.1 or WP_036342559.1 or WP_036346112.1 | -
TRE6PS: Alpha,alpha-trehalose-phosphate synthase (UDP-forming) | D-Glucose 6-phosphate + UDPglucose => H+ + Alpha,alpha'-Trehalose 6-phosphate + UDP | cytosol | 2.4.1.15 | WP_036341699.1 | -
TRE6PH: Trehalose-6-phosphate hydrolase | H2O + Alpha,alpha'-Trehalose 6-phosphate => D-Glucose 6-phosphate + D-Glucose | cytosol | 3.2.1.93 | WP_036344013.1 | -
TRE6PP: Trehalose-phosphatase | H2O + Alpha,alpha'-Trehalose 6-phosphate => Phosphate + Trehalose | cytosol | 3.1.3.12 | WP_036346367.1 | -
MTI: Maltose trehalose isomerase | Trehalose <=> Maltose | cytosol | 5.4.99.16 | WP_036342425.1 or WP_036344013.1 | -
AMALT1: Amylomaltase (maltotriose) | Maltose + Maltotriose => D-Glucose + Maltotetraose | cytosol | 2.4.1.25 | WP_036344941.1 | -
AMALT2: Amylomaltase (maltotetraose) | Maltose + Maltotetraose => D-Glucose + Maltopentaose | cytosol | 2.4.1.25 | WP_036344941.1 | -
AMALT3: Amylomaltase (maltopentaose) | Maltose + Maltopentaose => D-Glucose + Maltohexaose | cytosol | 2.4.1.25 | WP_036344941.1 | -
AMALT4: Amylomaltase (maltohexaose) | Maltose + Maltohexaose => D-Glucose + Maltoheptaose | cytosol | 2.4.1.25 | WP_036344941.1 | -
MOTS2: Maltooligosyltrehalose synthase (maltopentaose) | Maltopentaose => Maltotriosyltrehalose | cytosol | - | - | -
MOTH2: Maltooligosyltrehalose trehalohydrolase (maltotriosyltrehalose) | H2O + Maltotriosyltrehalose => Maltotriose + Trehalose | cytosol | - | - | -
MLTG1: Maltodextrin glucosidase (maltotriose) | H2O + Maltotriose => D-Glucose + Maltose | cytosol | 3.2.1.20 | WP_036345047.1 | -
MLTG2: Maltodextrin glucosidase (maltotetraose) | H2O + Maltotetraose => D-Glucose + Maltotriose | cytosol | - | WP_036345047.1 | -
PMANM: Phosphomannomutase | D-Mannose 1-phosphate <=> D-Mannose 6-phosphate | cytosol | 5.4.2.8 | WP_036340276.1 or WP_036340445.1 or WP_036340748.1 | -
MN6PP: Mannose 6-phosphate phosphatase | H2O + D-Mannose 6-phosphate => D-Mannose + Phosphate | cytosol | - | WP_036344807.1 | -
PPM2: Phosphopentomutase 2 (deoxyribose) | 2-Deoxy-D-ribose 1-phosphate <=> 2-Deoxy-D-ribose 5-phosphate | cytosol | 5.4.2.7 | - | -
DRPA: Deoxyribose-phosphate aldolase | 2-Deoxy-D-ribose 5-phosphate => Acetaldehyde + Glyceraldehyde 3-phosphate | cytosol | 4.1.2.4 | WP_036343181.1 | -
RBK: Ribokinase | ATP + D-Ribose => ADP + H+ + Alpha-D-Ribose 5-phosphate | cytosol | 2.7.1.15 | WP_051660446.1 | -
TAUDO: Taurine dioxygenase | 2-Oxoglutarate + O2 + Taurine => Aminoacetaldehyde + CO2 + H+ + Sulfite + Succinate | cytosol | 1.14.11.17 | WP_036341898.1 or WP_036344158.1 | -
UDPG4E: UDPglucose 4-epimerase | UDPglucose <=> UDPgalactose | cytosol | 5.1.3.2 | WP_036340334.1 or WP_036340430.1 or WP_036343245.1 or WP_036344152.1 or WP_036346407.1 or WP_036346976.1 or WP_036347100.1 | -
VOR3b: 3-methyl-2-oxopentanoate dehydrogenase (ferredoxin) | (S)-3-Methyl-2-oxopentanoate + Coenzyme A + Ferredoxin (oxidized form 4:2) <=> CO2 + H+ + 2-Methylbutanoyl-CoA + Ferredoxin (reduced form 4:2) | cytosol | - | - | -
XYLI1: Xylose isomerase | D-Xylose <=> D-Xylulose | cytosol | 5.3.1.5 | - | -
XYLK: Xylulokinase | ATP + D-Xylulose => ADP + H+ + D-Xylulose 5-phosphate | cytosol | 2.7.1.17 | WP_036337957.1 or WP_036338059.1 or WP_036344181.1 | -